Organism: Halorubrum distributum JCM 9100. Proteins placed by automatic annotation (unreviewed entries).

Sub-pathway: isopentenyl diphosphate from (R)-mevalonate
Step 1 of 3: mevalonate kinase (EC 2.7.1.36). Genes: mvk (C465_00629, M0F1B5)
  (R)-mevalonate + ATP = (R)-5-phosphomevalonate + ADP + H(+) [RHEA:17065]

Pathway: isopentenyl diphosphate biosynthesis via mevalonate pathway (isoprenoid biosynthesis) in Halorubrum distributum JCM 9100.
